Lipid metabolism > lipid trafficking > endoplasmic reticulum-plastid lipid transfer > TGD lipid importer complex > ATPase component TGD3
Calamus simplicifolius, MapMan bin assignment (PLAZA 5.0)

Identifier: 5.8.2.2.3
Parent bin: Lipid metabolism > lipid trafficking > endoplasmic reticulum-plastid lipid transfer > TGD lipid importer complex

Genes assigned to this bin (3):
- CALSI_Maker00008711
- CALSI_Maker00040856
- CALSI_Maker00040874
